Organism: Ophiocordyceps camponoti-rufipedis. Proteins placed by automatic annotation (unreviewed entries).

Sub-pathway: 7,8-dihydroneopterin triphosphate from GTP
Step 1 of 1: GTP cyclohydrolase I (EC 3.5.4.16). Genes: CDD80_376 (A0A2C5ZKZ6)
  GTP + H2O = 7,8-dihydroneopterin 3'-triphosphate + formate + H(+) [RHEA:17473]

Pathway: 7,8-dihydroneopterin triphosphate biosynthesis (cofactor biosynthesis) in Ophiocordyceps camponoti-rufipedis.
